Riboflavin biosynthesis in Zoogloea dura

Class: Cofactor biosynthesis. Proteins placed by automatic annotation (unreviewed entries).

Sub-pathway: 2-hydroxy-3-oxobutyl phosphate from D-ribulose 5-phosphate
Step 1 of 1: 3,4-dihydroxy-2-butanone-4-phosphate synthase (EC 4.1.99.12). Genes: ribB (HHL15_11045, A0A848G243)
  D-ribulose 5-phosphate = (2S)-2-hydroxy-3-oxobutyl phosphate + formate + H(+) [RHEA:18457]

Sub-pathway: 5-amino-6-(D-ribitylamino)uracil from GTP
Step 1 of 4: GTP cyclohydrolase II (EC 3.5.4.25). Genes: ribA (HHL15_13810, A0A848G3N1)
  GTP + 4 H2O = 2,5-diamino-6-hydroxy-4-(5-phosphoribosylamino)-pyrimidine + formate + 2 phosphate + 3 H(+) [RHEA:23704]
Step 2 of 4: diaminohydroxyphosphoribosylaminopyrimidine deaminase (EC 3.5.4.26); 5-amino-6-(5-phosphoribosylamino)uracil reductase (EC 1.1.1.193). Genes: ribD (HHL15_07575, A0A848G093)
  2,5-diamino-6-hydroxy-4-(5-phosphoribosylamino)-pyrimidine + H2O + H(+) = 5-amino-6-(5-phospho-D-ribosylamino)uracil + NH4(+) [RHEA:21868]
  5-amino-6-(5-phospho-D-ribitylamino)uracil + NADP(+) = 5-amino-6-(5-phospho-D-ribosylamino)uracil + NADPH + H(+) [RHEA:17845]

Sub-pathway: riboflavin from 2-hydroxy-3-oxobutyl phosphate and 5-amino-6-(D-ribitylamino)uracil
Step 1 of 2: 6,7-dimethyl-8-ribityllumazine synthase (EC 2.5.1.78). Genes: ribH (HHL15_11040, A0A848G249)
  (2S)-2-hydroxy-3-oxobutyl phosphate + 5-amino-6-(D-ribitylamino)uracil = 6,7-dimethyl-8-(1-D-ribityl)lumazine + phosphate + 2 H2O + H(+) [RHEA:26152]

Not placed at a step:
Other members. Genes: HHL15_20305 (A0A848GB63)
